Pathway: Inositol phosphate metabolism - Tumebacillus algifaecis
KEGG pathway tab00562
Organism: Tumebacillus algifaecis (Prokaryotes > Bacteria > Bacilli > Tumebacillus)
Genes are placed on KEGG's reference pathway by orthology. The organism may not use every step.
Class: Metabolism > Carbohydrate metabolism

Reactions:
- 1D-myo-Inositol 3-phosphate => myo-Inositol. 1D-myo-Inositol 3-phosphate + H2O <=> myo-Inositol + Orthophosphate (R01187, EC 3.1.3.25). Catalysed by myo-inositol-1(or 4)-monophosphatase: CIG75_16590.
- Inositol 1-phosphate => myo-Inositol. Inositol 1-phosphate + H2O <=> myo-Inositol + Orthophosphate (R01185, EC 3.1.3.25). Catalysed by myo-inositol-1(or 4)-monophosphatase: CIG75_16590.
- Glycerone phosphate => D-Glyceraldehyde 3-phosphate. D-Glyceraldehyde 3-phosphate <=> Glycerone phosphate (R01015, EC 5.3.1.1). Catalysed by triosephosphate isomerase (TIM): CIG75_17070.
- myo-Inositol 4-phosphate => myo-Inositol. myo-Inositol 4-phosphate + H2O <=> myo-Inositol + Orthophosphate (R01186, EC 3.1.3.25). Catalysed by myo-inositol-1(or 4)-monophosphatase: CIG75_16590.
